Riboflavin biosynthesis in Flavobacterium croceum DSM 17960

Class: Cofactor biosynthesis. Proteins placed by automatic annotation (unreviewed entries).

Sub-pathway: 2-hydroxy-3-oxobutyl phosphate from D-ribulose 5-phosphate
Step 1 of 1: 3,4-dihydroxy-2-butanone-4-phosphate synthase (EC 4.1.99.12). Genes: ribB (Q361_10579, A0A2S4N908)
  D-ribulose 5-phosphate = (2S)-2-hydroxy-3-oxobutyl phosphate + formate + H(+) [RHEA:18457]

Sub-pathway: 5-amino-6-(D-ribitylamino)uracil from GTP
Step 2 of 4: diaminohydroxyphosphoribosylaminopyrimidine deaminase (EC 3.5.4.26); 5-amino-6-(5-phosphoribosylamino)uracil reductase (EC 1.1.1.193). Genes: Q361_11923 (A0A2S4N588)
  2,5-diamino-6-hydroxy-4-(5-phosphoribosylamino)-pyrimidine + H2O + H(+) = 5-amino-6-(5-phospho-D-ribosylamino)uracil + NH4(+) [RHEA:21868]
  5-amino-6-(5-phospho-D-ribitylamino)uracil + NADP(+) = 5-amino-6-(5-phospho-D-ribosylamino)uracil + NADPH + H(+) [RHEA:17845]

Sub-pathway: riboflavin from 2-hydroxy-3-oxobutyl phosphate and 5-amino-6-(D-ribitylamino)uracil
Step 1 of 2: 6,7-dimethyl-8-ribityllumazine synthase (EC 2.5.1.78). Genes: ribH (Q361_111113, A0A2S4N6R5)
  (2S)-2-hydroxy-3-oxobutyl phosphate + 5-amino-6-(D-ribitylamino)uracil = 6,7-dimethyl-8-(1-D-ribityl)lumazine + phosphate + 2 H2O + H(+) [RHEA:26152]
